A KEGG organism pathway
Organism: Nannospalax galili (Upper Galilee mountains blind mole rat) (Eukaryotes > Animals > Mammals > Rodents)
The steps and any description are KEGG's general ones. This genome's genes are matched to them by orthology.

Reaction sequence 1:
1) (6Z,9Z,12Z,15Z,18Z,21Z)-Tetracosahexaenoyl-CoA => (2E,6Z,9Z,12Z,15Z,18Z,21Z)-Tetracosaheptaenoyl-CoA. (6Z,9Z,12Z,15Z,18Z,21Z)-Tetracosahexaenoyl-CoA + Oxygen <=> (2E,6Z,9Z,12Z,15Z,18Z,21Z)-Tetracosaheptaenoyl-CoA + Hydrogen peroxide (R07934, EC 1.3.3.6). Catalysed by acyl-CoA oxidase: Acox1 (103732704), Acox3 (103733928).
2) (2E,6Z,9Z,12Z,15Z,18Z,21Z)-Tetracosaheptaenoyl-CoA => (3R,6Z,9Z,12Z,15Z,18Z,21Z)-3-Hydroxytetracosahexaenoyl-CoA. (3R,6Z,9Z,12Z,15Z,18Z,21Z)-3-Hydroxytetracosahexaenoyl-CoA <=> (2E,6Z,9Z,12Z,15Z,18Z,21Z)-Tetracosaheptaenoyl-CoA + H2O (R07935, EC 4.2.1.119). Catalysed by (3R)-3-hydroxyacyl-CoA dehydrogenase / 3a,7a,12a-trihydroxy-5b-cholest-24-enoyl-CoA hydratase / enoyl-CoA hydratase 2: Hsd17b4 (103745113).
3) (3R,6Z,9Z,12Z,15Z,18Z,21Z)-3-Hydroxytetracosahexaenoyl-CoA => (6Z,9Z,12Z,15Z,18Z,21Z)-3-Oxotetracosahexaenoyl-CoA. (3R,6Z,9Z,12Z,15Z,18Z,21Z)-3-Hydroxytetracosahexaenoyl-CoA + NAD+ <=> (6Z,9Z,12Z,15Z,18Z,21Z)-3-Oxotetracosahexaenoyl-CoA + NADH + H+ (R07936, EC 1.1.1.-). Catalysed by (3R)-3-hydroxyacyl-CoA dehydrogenase / 3a,7a,12a-trihydroxy-5b-cholest-24-enoyl-CoA hydratase / enoyl-CoA hydratase 2: Hsd17b4.
4) (6Z,9Z,12Z,15Z,18Z,21Z)-3-Oxotetracosahexaenoyl-CoA => (4Z,7Z,10Z,13Z,16Z,19Z)-Docosahexaenoyl-CoA. (4Z,7Z,10Z,13Z,16Z,19Z)-Docosahexaenoyl-CoA + Acetyl-CoA <=> CoA + (6Z,9Z,12Z,15Z,18Z,21Z)-3-Oxotetracosahexaenoyl-CoA (R07937, EC 2.3.1.16, 2.3.1.176). Catalysed by acetyl-CoA acyltransferase 1: 103744661, 103751604; sterol carrier protein 2: Scp2 (103730241).
5) New starting compound: (6Z,9Z,12Z,15Z,18Z)-Tetracosapentaenoyl-CoA => (2E,6Z,9Z,12Z,15Z,18Z)-Tetracosahexaenoyl-CoA. (6Z,9Z,12Z,15Z,18Z)-Tetracosapentaenoyl-CoA + Oxygen <=> (2E,6Z,9Z,12Z,15Z,18Z)-Tetracosahexaenoyl-CoA + Hydrogen peroxide (R07950, EC 1.3.3.6). Catalysed by acyl-CoA oxidase: Acox1, Acox3.
6) (2E,6Z,9Z,12Z,15Z,18Z)-Tetracosahexaenoyl-CoA => (3R,6Z,9Z,12Z,15Z,18Z)-3-Hydroxytetracosapentaenoyl-CoA. (3R,6Z,9Z,12Z,15Z,18Z)-3-Hydroxytetracosapentaenoyl-CoA <=> (2E,6Z,9Z,12Z,15Z,18Z)-Tetracosahexaenoyl-CoA + H2O (R07951, EC 4.2.1.119). Catalysed by (3R)-3-hydroxyacyl-CoA dehydrogenase / 3a,7a,12a-trihydroxy-5b-cholest-24-enoyl-CoA hydratase / enoyl-CoA hydratase 2: Hsd17b4.
7) (3R,6Z,9Z,12Z,15Z,18Z)-3-Hydroxytetracosapentaenoyl-CoA => (6Z,9Z,12Z,15Z,18Z)-3-Oxotetracosapentaenoyl-CoA. (3R,6Z,9Z,12Z,15Z,18Z)-3-Hydroxytetracosapentaenoyl-CoA + NAD+ <=> (6Z,9Z,12Z,15Z,18Z)-3-Oxotetracosapentaenoyl-CoA + NADH + H+ (R07952, EC 1.1.1.-). Catalysed by (3R)-3-hydroxyacyl-CoA dehydrogenase / 3a,7a,12a-trihydroxy-5b-cholest-24-enoyl-CoA hydratase / enoyl-CoA hydratase 2: Hsd17b4.
8) (6Z,9Z,12Z,15Z,18Z)-3-Oxotetracosapentaenoyl-CoA => (4Z,7Z,10Z,13Z,16Z)-Docosapentaenoyl-CoA. (4Z,7Z,10Z,13Z,16Z)-Docosapentaenoyl-CoA + Acetyl-CoA <=> CoA + (6Z,9Z,12Z,15Z,18Z)-3-Oxotetracosapentaenoyl-CoA (R07953, EC 2.3.1.16, 2.3.1.176). Catalysed by acetyl-CoA acyltransferase 1: 103744661, 103751604; sterol carrier protein 2: Scp2.

Further reactions:
* (4Z,7Z,10Z,13Z,16Z,19Z)-Docosahexaenoyl-CoA => (4Z,7Z,10Z,13Z,16Z,19Z)-Docosahexaenoic acid. (4Z,7Z,10Z,13Z,16Z,19Z)-Docosahexaenoyl-CoA + H2O <=> CoA + (4Z,7Z,10Z,13Z,16Z,19Z)-Docosahexaenoic acid (R08180, EC 3.1.2.2). Catalysed by acyl-coenzyme A thioesterase 1/2/4: 103747382, 103747383, 103747384, 103747385.
* Palmitoyl-CoA => Hexadecanoic acid. Palmitoyl-CoA + H2O <=> CoA + Hexadecanoic acid (R01274, EC 3.1.2.2). Catalysed by acyl-coenzyme A thioesterase 1/2/4: 103747382, 103747383, 103747384, 103747385; acyl-coenzyme A thioesterase 7: Acot7 (103725124).
* Palmitoyl-CoA => 3-Oxostearoyl-CoA + CO2 + CoA. Malonyl-CoA + Palmitoyl-CoA <=> 3-Oxostearoyl-CoA + CoA + CO2 (R07758, EC 2.3.1.199). Catalysed by elongation of very long chain fatty acids protein 6: Elovl6 (103742388).
* 3-Oxostearoyl-CoA + NADPH + H+ => NADP+ + 3-Hydroxyoctadecanoyl-CoA. 3-Oxostearoyl-CoA + NADPH + H+ <=> 3-Hydroxyoctadecanoyl-CoA + NADP+ (R07759, EC 1.1.1.330). Catalysed by 17beta-estradiol 17-dehydrogenase / very-long-chain 3-oxoacyl-CoA reductase: Hsd17b12 (103746669).
* 3-Hydroxyoctadecanoyl-CoA => (2E)-Octadecenoyl-CoA. 3-Hydroxyoctadecanoyl-CoA <=> (2E)-Octadecenoyl-CoA + H2O (R07760, EC 4.2.1.134). Catalysed by very-long-chain (3R)-3-hydroxyacyl-CoA dehydratase: Hacd1 (103734827), Hacd3 (103736789), Hacd2 (103741991), Hacd4 (103743953).
* NADPH + H+ + (2E)-Octadecenoyl-CoA => Stearoyl-CoA. (2E)-Octadecenoyl-CoA + NADPH + H+ <=> Stearoyl-CoA + NADP+ (R07761, EC 1.3.1.93). Catalysed by very-long-chain enoyl-CoA reductase: Tecr (103751841).
* Stearoyl-CoA => Oleoyl-CoA. Stearoyl-CoA + 2 Ferrocytochrome b5 + Oxygen + 2 H+ <=> Oleoyl-CoA + 2 Ferricytochrome b5 + 2 H2O (R02222, EC 1.14.19.1). Catalysed by stearoyl-CoA desaturase (Delta-9 desaturase): 103743979, Scd (103743980), 103744064, 103744066, Scd5 (103744992).
* Oleoyl-CoA => (9Z)-Octadecenoic acid. Oleoyl-CoA + H2O <=> CoA + (9Z)-Octadecenoic acid (R08176, EC 3.1.2.2). Catalysed by acyl-coenzyme A thioesterase 1/2/4: 103747382, 103747383, 103747384, 103747385; acyl-coenzyme A thioesterase 7: Acot7.
* Linoleoyl-CoA => gamma-Linolenoyl-CoA. Linoleoyl-CoA + 2 Ferrocytochrome b5 + Oxygen + 2 H+ <=> gamma-Linolenoyl-CoA + 2 Ferricytochrome b5 + 2 H2O (R03814, EC 1.14.19.3). Catalysed by acyl-CoA 6-desaturase (Delta-6 desaturase): Fads2 (103729125).
* gamma-Linolenoyl-CoA => (6Z,9Z,12Z)-Octadecatrienoic acid. gamma-Linolenoyl-CoA + H2O <=> CoA + (6Z,9Z,12Z)-Octadecatrienoic acid (R08181, EC 3.1.2.2). Catalysed by acyl-coenzyme A thioesterase 1/2/4: 103747382, 103747383, 103747384, 103747385; acyl-coenzyme A thioesterase 7: Acot7.
* Linoleoyl-CoA => Linoleate. Linoleoyl-CoA + H2O <=> CoA + Linoleate (R08177, EC 3.1.2.2). Catalysed by acyl-coenzyme A thioesterase 1/2/4: 103747382, 103747383, 103747384, 103747385; acyl-coenzyme A thioesterase 7: Acot7.
* (9Z,12Z,15Z)-Octadecatrienoyl-CoA => (6Z,9Z,12Z,15Z)-Octadecatetraenoyl-CoA. (9Z,12Z,15Z)-Octadecatrienoyl-CoA + 2 Ferrocytochrome b5 + Oxygen + 2 H+ <=> (6Z,9Z,12Z,15Z)-Octadecatetraenoyl-CoA + 2 Ferricytochrome b5 + 2 H2O (R07933, EC 1.14.19.3). Catalysed by acyl-CoA 6-desaturase (Delta-6 desaturase): Fads2.
* (9Z,12Z,15Z)-Octadecatrienoyl-CoA => (9Z,12Z,15Z)-Octadecatrienoic acid. (9Z,12Z,15Z)-Octadecatrienoyl-CoA + H2O <=> CoA + (9Z,12Z,15Z)-Octadecatrienoic acid (R08178, EC 3.1.2.2). Catalysed by acyl-coenzyme A thioesterase 1/2/4: 103747382, 103747383, 103747384, 103747385; acyl-coenzyme A thioesterase 7: Acot7.
* Oleoyl-CoA => (6Z,9Z)-Octadecadienoyl-CoA. Oleoyl-CoA + 2 Ferrocytochrome b5 + Oxygen + 2 H+ <=> (6Z,9Z)-Octadecadienoyl-CoA + 2 Ferricytochrome b5 + 2 H2O (R12167, EC 1.14.19.3). Catalysed by acyl-CoA 6-desaturase (Delta-6 desaturase): Fads2.
* Stearoyl-CoA => Octadecanoic acid. Stearoyl-CoA + H2O <=> CoA + Octadecanoic acid (R08174, EC 3.1.2.2). Catalysed by acyl-coenzyme A thioesterase 1/2/4: 103747382, 103747383, 103747384, 103747385; acyl-coenzyme A thioesterase 7: Acot7.
* Eicosanoyl-CoA => Icosanoic acid. Eicosanoyl-CoA + H2O <=> CoA + Icosanoic acid (R08175, EC 3.1.2.2). Catalysed by acyl-coenzyme A thioesterase 1/2/4: 103747382, 103747383, 103747384, 103747385.
* (9Z,12Z,15Z,18Z,21Z)-Tetracosapentaenoyl-CoA => (6Z,9Z,12Z,15Z,18Z,21Z)-Tetracosahexaenoyl-CoA. (9Z,12Z,15Z,18Z,21Z)-Tetracosapentaenoyl-CoA + 2 Ferrocytochrome b5 + Oxygen + 2 H+ <=> (6Z,9Z,12Z,15Z,18Z,21Z)-Tetracosahexaenoyl-CoA + 2 Ferricytochrome b5 + 2 H2O (R11110, EC 1.14.19.3). Catalysed by acyl-CoA 6-desaturase (Delta-6 desaturase): Fads2.
* (9Z,12Z,15Z,18Z)-Tetracosatetraenoyl-CoA => (6Z,9Z,12Z,15Z,18Z)-Tetracosapentaenoyl-CoA. (9Z,12Z,15Z,18Z)-Tetracosatetraenoyl-CoA + 2 Ferrocytochrome b5 + Oxygen + 2 H+ <=> (6Z,9Z,12Z,15Z,18Z)-Tetracosapentaenoyl-CoA + 2 Ferricytochrome b5 + 2 H2O (R11111, EC 1.14.19.3). Catalysed by acyl-CoA 6-desaturase (Delta-6 desaturase): Fads2.
* Icosenoyl-CoA => (8Z,11Z)-Icosadienoyl-CoA. Icosenoyl-CoA + 2 Ferrocytochrome b5 + Oxygen + 2 H+ <=> (8Z,11Z)-Icosadienoyl-CoA + 2 Ferricytochrome b5 + 2 H2O (R12168, EC 1.14.19.3). Catalysed by acyl-CoA 6-desaturase (Delta-6 desaturase): Fads2.
* (8Z,11Z)-Icosadienoyl-CoA => (5Z,8Z,11Z)-Icosatrienoyl-CoA. (8Z,11Z)-Icosadienoyl-CoA + 2 Ferrocytochrome b5 + Oxygen + 2 H+ <=> (5Z,8Z,11Z)-Icosatrienoyl-CoA + 2 Ferricytochrome b5 + 2 H2O (R12169, EC 1.14.19.44). Catalysed by acyl-CoA (8-3)-desaturase (Delta-5 desaturase): Fads1 (103729124).
* (11Z,14Z,17Z)-Icosatrienoyl-CoA => (8Z,11Z,14Z,17Z)-Icosatetraenoyl-CoA. (11Z,14Z,17Z)-Icosatrienoyl-CoA + 2 Ferrocytochrome b5 + Oxygen + 2 H+ <=> (8Z,11Z,14Z,17Z)-Icosatetraenoyl-CoA + 2 Ferricytochrome b5 + 2 H2O (R12170, EC 1.14.19.3). Catalysed by acyl-CoA 6-desaturase (Delta-6 desaturase): Fads2.
* (8Z,11Z,14Z,17Z)-Icosatetraenoyl-CoA => (5Z,8Z,11Z,14Z,17Z)-Icosapentaenoyl-CoA. (8Z,11Z,14Z,17Z)-Icosatetraenoyl-CoA + 2 Ferrocytochrome b5 + Oxygen + 2 H+ <=> (5Z,8Z,11Z,14Z,17Z)-Icosapentaenoyl-CoA + 2 Ferricytochrome b5 + 2 H2O (R11060, EC 1.14.19.44). Catalysed by acyl-CoA (8-3)-desaturase (Delta-5 desaturase): Fads1.
* (5Z,8Z,11Z,14Z,17Z)-Icosapentaenoyl-CoA => (5Z,8Z,11Z,14Z,17Z)-Icosapentaenoic acid. (5Z,8Z,11Z,14Z,17Z)-Icosapentaenoyl-CoA + H2O <=> CoA + (5Z,8Z,11Z,14Z,17Z)-Icosapentaenoic acid (R08179, EC 3.1.2.2). Catalysed by acyl-coenzyme A thioesterase 1/2/4: 103747382, 103747383, 103747384, 103747385.
* (11Z,14Z)-Icosadienoyl-CoA => 8,11,14-Eicosatrienoyl-CoA. (11Z,14Z)-Icosadienoyl-CoA + 2 Ferrocytochrome b5 + Oxygen + 2 H+ <=> 8,11,14-Eicosatrienoyl-CoA + 2 Ferricytochrome b5 + 2 H2O (R12171, EC 1.14.19.3). Catalysed by acyl-CoA 6-desaturase (Delta-6 desaturase): Fads2.
* 8,11,14-Eicosatrienoyl-CoA => Dihomo-gamma-linolenate. 8,11,14-Eicosatrienoyl-CoA + H2O <=> CoA + Dihomo-gamma-linolenate (R08182, EC 3.1.2.2). Catalysed by acyl-coenzyme A thioesterase 1/2/4: 103747382, 103747383, 103747384, 103747385.
* 8,11,14-Eicosatrienoyl-CoA => Arachidonyl-CoA. 8,11,14-Eicosatrienoyl-CoA + 2 Ferrocytochrome b5 + Oxygen + 2 H+ <=> Arachidonyl-CoA + 2 Ferricytochrome b5 + 2 H2O (R11059, EC 1.14.19.44). Catalysed by acyl-CoA (8-3)-desaturase (Delta-5 desaturase): Fads1.
* Arachidonyl-CoA => Arachidonate. Arachidonyl-CoA + H2O <=> CoA + Arachidonate (R08183, EC 3.1.2.2). Catalysed by acyl-coenzyme A thioesterase 1/2/4: 103747382, 103747383, 103747384, 103747385.
* Palmitoyl-CoA => Sapienoyl-CoA. Palmitoyl-CoA + 2 Ferrocytochrome b5 + Oxygen + 2 H+ <=> Sapienoyl-CoA + 2 Ferricytochrome b5 + 2 H2O (R12172, EC 1.14.19.3). Catalysed by acyl-CoA 6-desaturase (Delta-6 desaturase): Fads2.
* Palmitoyl-CoA => Palmitoleoyl-CoA. Palmitoyl-CoA + 2 Ferrocytochrome b5 + Oxygen + 2 H+ <=> Palmitoleoyl-CoA + 2 Ferricytochrome b5 + 2 H2O (R12173, EC 1.14.19.1). Catalysed by stearoyl-CoA desaturase (Delta-9 desaturase): 103743979, Scd, 103744064, 103744066, Scd5.

Other genes on the map:
* 103749095: acyl-coenzyme A amino acid N-acyltransferase 2-like [K00659; EC 2.3.1.65, 3.1.2.27, 3.1.2.2]
* 103749096: bile acid-CoA:amino acid N-acyltransferase-like [K00659; EC 2.3.1.65, 3.1.2.27, 3.1.2.2]
* 103749097: bile acid-CoA:amino acid N-acyltransferase-like [K00659; EC 2.3.1.65, 3.1.2.27, 3.1.2.2]
* Elovl2 (103732892): ELOVL fatty acid elongase 2 [K10205; EC 2.3.1.199]
* Elovl5 (103736929): ELOVL fatty acid elongase 5 [K10244; EC 2.3.1.199]
* Elovl1 (103743853): ELOVL fatty acid elongase 1 [K10247; EC 2.3.1.199]
* Elovl3 (103744016): ELOVL fatty acid elongase 3 [K10248; EC 2.3.1.199]
* Elovl4 (103729172): ELOVL fatty acid elongase 4 [K10249; EC 2.3.1.199]
* Elovl7 (103724484): ELOVL fatty acid elongase 7 [K10250; EC 2.3.1.199]

Name of this pathway: Biosynthesis of unsaturated fatty acids - Nannospalax galili (Upper Galilee mountains blind mole rat)
KEGG pathway ngi01040
Class: Metabolism > Lipid metabolism

Modules complete in this genome:
* Fatty acid elongation in endoplasmic reticulum (M00415)
* beta-Oxidation, peroxisome, VLCFA (M00861)
